One subsystem of EMBL GEMs Streptomyces cattleya NRRL 8057 DSM 46488, a genome-scale metabolic model of Streptomyces cattleya NRRL 8057 DSM 46488: 8 reactions and 14 genes.
The model file names no subsystems; reactions are grouped by the subsystem or pathway that their identifiers have in BiGG, VMH, KEGG or MetaCyc, so a group may be only a fragment of its pathway.

1. Alanyl aminopeptidase (cys-gly), EC 3.4.13.18
   Cys-Gly + H2O => L-Cysteine + Glycine  (cytosol)
   Genes: WP_014142060.1 or WP_014142515.1

2. Cysteine Desulfhydrase, EC 4.4.1.8
   L-Cysteine + H2O => Hydrogen sulfide + Ammonium + Pyruvate  (cytosol)
   Genes: WP_014141584.1

3. Cysteine synthase, EC 2.5.1.65
   O-Acetyl-L-serine + Hydrogen sulfide => Acetate + L-Cysteine + H+  (cytosol)
   Genes: WP_014142696.1 or WP_014143428.1 or WP_041824396.1

4. Sulfate adenyltransferase, EC 2.7.7.4
   ATP + GTP + H2O + Sulfate => Adenosine 5'-phosphosulfate + GDP + Phosphate + Diphosphate  (cytosol)
   Genes: WP_014144292.1 or (WP_014145429.1 and WP_014145430.1)

5. Adenylyl-sulfate kinase, EC 2.7.1.25
   Adenosine 5'-phosphosulfate + ATP => ADP + H+ + 3'-Phosphoadenylyl sulfate  (cytosol)
   Genes: WP_014628522.1 or (WP_014145429.1 and WP_014145430.1)

6. Phosphoadenylyl-sulfate reductase (thioredoxin), EC 1.8.4.8
   3'-Phosphoadenylyl sulfate + Reduced thioredoxin => 2 H+ + Adenosine 3',5'-bisphosphate + Sulfite + Oxidized thioredoxin  (cytosol)
   Genes: WP_014142926.1 or WP_014145432.1 or WP_014151344.1

7. 3',5'-bisphosphate nucleotidase, EC 3.1.3.7
   H2O + Adenosine 3',5'-bisphosphate => AMP + Phosphate  (cytosol)

8. Serine O-acetyltransferase, EC 2.3.1.30
   Acetyl-CoA + L-Serine <=> O-Acetyl-L-serine + Coenzyme A  (cytosol)
   Genes: WP_014141839.1

Genes: WP_014628522.1, WP_014145429.1, WP_014145430.1, WP_014142060.1, WP_014142515.1, WP_014141584.1, WP_014142696.1, WP_014143428.1, WP_041824396.1, WP_014142926.1, WP_014145432.1, WP_014151344.1, WP_014144292.1, WP_014141839.1

Subsystem: Cysteine Metabolism